Amino acid metabolism > degradation > branched-chain amino acid > leucine > methylglutaconyl-CoA hydratase
Medicago truncatula, MapMan bin assignment (PLAZA 5.0)

Identifier: 4.2.7.5.3
Parent bin: Amino acid metabolism > degradation > branched-chain amino acid > leucine

Genes assigned to this bin (1):
- Medtr4g100350
